Methane metabolism in Burkholderia ambifaria (strain MC40-6)
Subsystem of Path2Models BMID000000141403, a genome-scale metabolic model of Burkholderia ambifaria (strain MC40-6). It holds 32 reactions and 95 genes.
The model assigns no subsystems; reactions are grouped by the KEGG pathway of their KEGG reaction, so a group may be only a fragment of its pathway. Arrows are two-way because the pipeline did not curate directions.

- D-fructofuranose 1,6-bisphosphate(4-) <-> D-glyceraldehyde 3-phosphate + glycerone phosphate in the intracellular. D-fructose-1,6-bisphosphate D-glyceraldehyde-3-phosphate-lyase (glycerone-phosphate-forming) (EC 4.1.2.13), encoded by BamMC406_2546 or MetaCyc_GH38_5153_MONOMER or MetaCyc_GH38_2616_MONOMER.
- H(+) + ADP + glycerone phosphate <-> ATP + glycerone in the intracellular. ATP:glycerone phosphotransferase (EC 2.7.1.29), encoded by BamMC406_5789.
- H(+) + D-fructofuranose 1,6-bisphosphate(4-) + ADP <-> ATP + beta-D-fructofuranose 6-phosphate(2-) in the intracellular. ATP:D-fructose-6-phosphate 1-phosphotransferase (EC 2.7.1.11), encoded by BamMC406_6213 or BamMC406_0889 or MetaCyc_GH38_6301_MONOMER.
- H2O + D-fructofuranose 1,6-bisphosphate(4-) <-> beta-D-fructofuranose 6-phosphate(2-) + phosphate in the intracellular. D-Fructose-1,6-bisphosphate 1-phosphohydrolase (EC 3.1.3.11), encoded by BamMC406_0889 or BamMC406_6213 or MetaCyc_GH38_919_MONOMER.
- 2-oxoglutarate + O-phospho-L-serine <-> 3-phospho-hydroxypyruvate + L-glutamate in the intracellular. 3-Phosphoserine:2-oxoglutarate aminotransferase (EC 2.6.1.52), encoded by BamMC406_0922 or MetaCyc_GH38_953_MONOMER.
- H(+) + NADH(2-) + 3-phospho-hydroxypyruvate <-> 3-phospho-D-glycerate + NAD(+) in the intracellular. 3-Phospho-D-glycerate:NAD+ 2-oxidoreductase (EC 1.1.1.95), encoded by BamMC406_3070.
- 3-phospho-D-glycerate <-> 2-phospho-D-glycerate in the intracellular. 2-Phospho-D-glycerate 2,3-phosphomutase (EC 5.4.2.1, 5.4.2.4), encoded by BamMC406_0605 or BamMC406_2774 or MetaCyc_GH38_3291_MONOMER or MetaCyc_GH38_5257_MONOMER or MetaCyc_GH38_627_MONOMER or MetaCyc_GH38_2846_MONOMER.
- H2O + phosphoenolpyruvate <-> 2-phospho-D-glycerate in the intracellular. 2-phospho-D-glycerate hydro-lyase (phosphoenolpyruvate-forming) (EC 4.2.1.11), encoded by BamMC406_2017 or MetaCyc_GH38_2074_MONOMER.
- H(+) + 2-phospho-D-glycerate + ADP <-> D-glycerate + ATP in the intracellular. ATP:(R)-glycerate 2-phosphotransferase (EC 2.7.1.165, 2.7.1.31), no gene assigned.
- H(+) + NADH(2-) + 3-hydroxypyruvate <-> D-glycerate + NAD(+) in the intracellular. D-Glycerate:NAD+ 2-oxidoreductase (EC 1.1.1.26, 1.1.1.29, 1.1.1.79, 1.1.1.81), encoded by BamMC406_1619 or BamMC406_2869 or BamMC406_6053.
- H(+) + NADH(2-) + oxaloacetate <-> NAD(+) + (S)-malate in the intracellular. (S)-malate:NAD+ oxidoreductase (EC 1.1.1.299, 1.1.1.37, 1.1.1.38), encoded by BamMC406_3825 or BamMC406_4642 or MetaCyc_GH38_1942_MONOMER.
- H2O + formaldehyde + NAD(+) <-> 2 H(+) + NADH(2-) + formate in the intracellular. Formaldehyde:NAD+ oxidoreductase (EC 1.2.1.22, 1.2.1.24, 1.2.1.3, 1.2.1.32, 1.2.1.46, 1.5.1.12), encoded by BamMC406_5027 or MetaCyc_GH38_5105_MONOMER.
- formate + NAD(+) <-> NADH(2-) + CO(2) in the intracellular. Formate:NAD+ oxidoreductase (EC 1.2.1.2), encoded by BamMC406_0906 or BamMC406_0907 or BamMC406_0908 or BamMC406_0909 or BamMC406_3878 or BamMC406_3879 or BamMC406_3880 or BamMC406_3881 or BamMC406_4617 or MetaCyc_GH38_6505_MONOMER or MetaCyc_GH38_3956_MONOMER or MetaCyc_GH38_3957_MONOMER or MetaCyc_GH38_4545_MONOMER or MetaCyc_GH38_4694_MONOMER or MetaCyc_GH38_4699_MONOMER or MetaCyc_GH38_936_MONOMER or MetaCyc_GH38_937_MONOMER or MetaCyc_GH38_3955_MONOMER.
- H(+) + oxaloacetate + phosphate <-> CO(2) + H2O + phosphoenolpyruvate in the intracellular. phosphate:oxaloacetate carboxy-lyase (adding phosphate;phosphoenolpyruvate-forming) (EC 4.1.1.31), encoded by BamMC406_2335 or BamMC406_4337.
- H(+) + CO(2) + reduced ferredoxin + acetyl-CoA(4-) <-> CoA + oxidized ferredoxin + pyruvate in the intracellular. pyruvate:ferredoxin 2-oxidoreductase (CoA-acetylating) (EC 1.2.7.-, 1.2.7.1), encoded by BamMC406_1137 or BamMC406_1432 or BamMC406_1748 or BamMC406_1749 or BamMC406_1750 or BamMC406_2045 or BamMC406_2046 or BamMC406_2047 or BamMC406_3310.
- H2O + pyruvate + ATP <-> 2 H(+) + AMP + phosphoenolpyruvate + phosphate in the intracellular. ATP:pyruvate,water phosphotransferase (EC 2.7.9.2), encoded by BamMC406_1904 or BamMC406_2547 or BamMC406_5259 or MetaCyc_GH38_1953_MONOMER.
- formate + NADP(+) <-> CO(2) + NADPH in the intracellular. formate:NADP+ oxidoreductase (EC 1.2.1.2, 1.2.1.43), encoded by BamMC406_0906 or BamMC406_0907 or BamMC406_0908 or BamMC406_0909 or BamMC406_3878 or BamMC406_3879 or BamMC406_3880 or BamMC406_3881 or BamMC406_4617 or MetaCyc_GH38_3956_MONOMER or MetaCyc_GH38_3957_MONOMER or MetaCyc_GH38_4694_MONOMER or MetaCyc_GH38_936_MONOMER or MetaCyc_GH38_937_MONOMER.
- H(+) + NADH(2-) + S-formylglutathionate(1-) <-> S-(hydroxymethyl)glutathione(1-) + NAD(+) in the intracellular. S-(hydroxymethyl)glutathione dehydrogenase (EC 1.-.-.-, 1.1.1.284), encoded by BamMC406_6016.
- formaldehyde + glutathione <-> S-(hydroxymethyl)glutathione(1-) in the intracellular. S-(hydroxymethyl)glutathione synthase (EC 4.4.1.22), encoded by BamMC406_5579 or MetaCyc_GH38_5662_MONOMER.
- H(+) + NADH(2-) + dioxygen + methane <-> methanol + H2O + NAD(+) in the intracellular. Methane,NADH:oxygen oxidoreductase (hydroxylating) (EC 1.14.13.25), encoded by BamMC406_4554.
- H(+) + NADH(2-) + formaldehyde <-> methanol + NAD(+) in the intracellular. methanol:NAD+ oxidoreductase (EC 1.1.1.244), encoded by BamMC406_0015 or BamMC406_0642 or BamMC406_4645 or BamMC406_5625 or BamMC406_6342 or MetaCyc_GH38_5983_MONOMER.
- hydrogen peroxide + formaldehyde <-> methanol + dioxygen in the intracellular. Methanol:oxygen oxidereductase (EC 1.1.3.13), encoded by BamMC406_0015 or BamMC406_0642 or BamMC406_4645 or BamMC406_5625 or BamMC406_6342.
- 2 H(+) + 2 ferrocytochrome c + formaldehyde <-> methanol + 2 ferricytochrome c in the intracellular. methanol:ferricytochrome-c oxidoreductase (EC 1.1.2.7), encoded by BamMC406_0015 or BamMC406_0642 or BamMC406_4645 or BamMC406_5625 or BamMC406_6342.
- H2O + S-formylglutathionate(1-) <-> H(+) + formate + glutathione in the intracellular. S-Formylglutathione hydrolase (EC 3.1.2.12), encoded by BamMC406_2524 or MetaCyc_GH38_2594_MONOMER.
- H2O + O-phospho-L-serine <-> L-serine + phosphate in the intracellular. O-phospho-L-serine phosphohydrolase (EC 3.1.3.2, 3.1.3.26, 3.1.3.3, 3.1.3.8), encoded by BamMC406_1690 or MetaCyc_GH38_4985_MONOMER or MetaCyc_GH38_1735_MONOMER.
- (6R)-5,10-methylenetetrahydrofolate + H2O + glycine <-> L-serine + (6S)-5,6,7,8-tetrahydrofolate in the intracellular. 5,10-Methylenetetrahydrofolate:glycine hydroxymethyltransferase (EC 2.1.2.1), encoded by BamMC406_0700 or BamMC406_3363 or BamMC406_5022 or BamMC406_0145 or MetaCyc_GH38_3437_MONOMER or MetaCyc_GH38_5100_MONOMER or MetaCyc_GH38_723_MONOMER.
- H2O + glycine + 5,10-methylenetetrahydromethanopterin(3-) <-> L-serine + 5,6,7,8-tetrahydromethanopterin(3-) in the intracellular. 5,10-methylenetetrahydromethanopterin:glycine hydroxymethyltransferase (EC 2.1.2.-, 2.1.2.1), encoded by BamMC406_0700 or BamMC406_3363 or BamMC406_5022.
- L-serine + glyoxylate <-> glycine + 3-hydroxypyruvate in the intracellular. L-Serine:glyoxylate aminotransferase (EC 2.6.1.45), encoded by BamMC406_0700 or BamMC406_3363 or BamMC406_5022.
- CoA + acetyl phosphate(2-) <-> acetyl-CoA(4-) + phosphate in the intracellular. acetyl-CoA:phosphate acetyltransferase (EC 2.3.1.8), encoded by BamMC406_4289 or MetaCyc_GH38_6851_MONOMER.
- diphosphate(3-) + AMP + acetyl-CoA(4-) <-> CoA + acetate + ATP in the intracellular. Acetate:CoA ligase (AMP-forming) (EC 6.2.1.1), encoded by BamMC406_1226 or BamMC406_2109 or BamMC406_4903 or BamMC406_5727 or BamMC406_5891 or MetaCyc_GH38_5979_MONOMER or MetaCyc_GH38_2169_MONOMER.
- acetyl phosphate(2-) + ADP <-> acetate + ATP in the intracellular. ATP:acetate phosphotransferase (EC 2.7.2.1, 2.7.2.15), encoded by BamMC406_4284 or MetaCyc_GH38_4361_MONOMER.
- NH4(+) + a reduced amicyanin + formaldehyde <-> Amicyanin + H2O + methylammonium in the intracellular. methylamine:amicyanin oxidoreductase (deaminating) (EC 1.4.9.1), encoded by BamMC406_4994 or BamMC406_4997.

Genes: BamMC406_2546, MetaCyc_GH38_5153_MONOMER, MetaCyc_GH38_2616_MONOMER, BamMC406_2017, MetaCyc_GH38_2074_MONOMER, BamMC406_0605, BamMC406_2774, MetaCyc_GH38_3291_MONOMER, MetaCyc_GH38_5257_MONOMER, MetaCyc_GH38_627_MONOMER, MetaCyc_GH38_2846_MONOMER, BamMC406_6213, BamMC406_0889, MetaCyc_GH38_6301_MONOMER, MetaCyc_GH38_919_MONOMER, BamMC406_1226, BamMC406_2109, BamMC406_4903, BamMC406_5727, BamMC406_5891, MetaCyc_GH38_5979_MONOMER, MetaCyc_GH38_2169_MONOMER, BamMC406_3825, BamMC406_4642, MetaCyc_GH38_1942_MONOMER, BamMC406_3070, BamMC406_1619, BamMC406_2869, BamMC406_6053, BamMC406_0922, MetaCyc_GH38_953_MONOMER, BamMC406_1690, MetaCyc_GH38_4985_MONOMER, MetaCyc_GH38_1735_MONOMER, BamMC406_0700, BamMC406_3363, BamMC406_5022, BamMC406_0145, MetaCyc_GH38_3437_MONOMER, MetaCyc_GH38_5100_MONOMER, MetaCyc_GH38_723_MONOMER, BamMC406_4289, MetaCyc_GH38_6851_MONOMER, BamMC406_4284, MetaCyc_GH38_4361_MONOMER, BamMC406_5789, BamMC406_2335, BamMC406_4337, BamMC406_1904, BamMC406_2547, BamMC406_5259, MetaCyc_GH38_1953_MONOMER, BamMC406_5027, MetaCyc_GH38_5105_MONOMER, BamMC406_0906, BamMC406_0907, BamMC406_0908, BamMC406_0909, BamMC406_3878, BamMC406_3879, BamMC406_3880, BamMC406_3881, BamMC406_4617, MetaCyc_GH38_6505_MONOMER, MetaCyc_GH38_3956_MONOMER, MetaCyc_GH38_3957_MONOMER, MetaCyc_GH38_4545_MONOMER, MetaCyc_GH38_4694_MONOMER, MetaCyc_GH38_4699_MONOMER, MetaCyc_GH38_936_MONOMER, MetaCyc_GH38_937_MONOMER, MetaCyc_GH38_3955_MONOMER, BamMC406_2524, MetaCyc_GH38_2594_MONOMER, BamMC406_6016, BamMC406_5579, MetaCyc_GH38_5662_MONOMER, BamMC406_4994, BamMC406_4997, BamMC406_4554, BamMC406_0015, BamMC406_0642, BamMC406_4645, BamMC406_5625, BamMC406_6342, MetaCyc_GH38_5983_MONOMER, BamMC406_1137, BamMC406_1432, BamMC406_1748, BamMC406_1749, BamMC406_1750, BamMC406_2045, BamMC406_2046, BamMC406_2047, BamMC406_3310